Organism: Helianthus annuus
Source: MapMan bin assignment (PLAZA 5.0)

Genes assigned to this bin (1):
- HanXRQChr01g0007541

MapMan bin: Cell cycle organisation > cytokinesis > phragmoplast disassembly > NACK-PQR signalling pathway > microtubule-destabilizing kinesin (NACK)
Identifier: 13.4.4.1.1
Parent bin: Cell cycle organisation > cytokinesis > phragmoplast disassembly > NACK-PQR signalling pathway
